Oxidative phosphorylation in Thioalkalivibrio sulfidiphilus HL-EbGr7

Class: Energy metabolism. Proteins placed by automatic annotation (unreviewed entries).

Member: cytochrome-c oxidase (EC 7.1.1.9). Genes: Tgr7_0631 (B8GLX2), Tgr7_3000 (B8GPF0)
  4 Fe(II)-[cytochrome c] + O2 + 8 H(+)(in) = 4 Fe(III)-[cytochrome c] + 2 H2O + 4 H(+)(out) [RHEA:11436]
Other members. Genes: Tgr7_0634 (B8GLX5), Tgr7_2997 (B8GPE7)
